Pathway: Thiamine metabolism - Arthrobacter zhaoxinii
KEGG pathway azx00730
Organism: Arthrobacter zhaoxinii (Prokaryotes > Bacteria > Actinomycetota > Arthrobacter)
Projected from a reference pathway through KEGG orthologs, so not all of it need apply to this organism.
Class: Metabolism > Metabolism of cofactors and vitamins

## Reactions
  Thiamin monophosphate => Thiamin diphosphate. ATP + Thiamin monophosphate <=> ADP + Thiamin diphosphate (R00617, EC 2.7.4.16). Catalysed by thiamine-monophosphate kinase: thiL (N2K95_10625).
  Thiamin monophosphate => Thiamine. Thiamin monophosphate + H2O <=> Thiamine + Orthophosphate (R02135, EC 3.1.3.100). Catalysed by ribosome biogenesis GTPase / thiamine phosphate phosphatase: N2K95_11380.
  Thiamin diphosphate => Thiamin monophosphate. Thiamin diphosphate + H2O <=> Thiamin monophosphate + Orthophosphate (R00615, EC 3.6.1.-). Catalysed by ribosome biogenesis GTPase / thiamine phosphate phosphatase: N2K95_11380.
  Thiamin diphosphate => Thiamin triphosphate. Thiamin diphosphate + ADP <=> Thiamin triphosphate + AMP (R11319, EC 2.7.4.3). Catalysed by adenylate kinase: N2K95_12560.
  D-Glyceraldehyde 3-phosphate + Pyruvate => 1-Deoxy-D-xylulose 5-phosphate. Pyruvate + D-Glyceraldehyde 3-phosphate <=> 1-Deoxy-D-xylulose 5-phosphate + CO2 (R05636, EC 2.2.1.7). Catalysed by 1-deoxy-D-xylulose-5-phosphate synthase: dxs (N2K95_06675).
  [Enzyme]-cysteine + L-Cysteine => [Enzyme]-S-sulfanylcysteine. [Enzyme]-cysteine + L-Cysteine <=> [Enzyme]-S-sulfanylcysteine + L-Alanine (R07460, EC 2.8.1.7). Catalysed by cysteine desulfurase: N2K95_11725.
